Organism: Alteribacter keqinensis. Proteins placed by automatic annotation (unreviewed entries).

Sub-pathway: S-adenosyl-L-methionine from L-methionine
Step 1 of 1: methionine adenosyltransferase (EC 2.5.1.6). Genes: metK (EBO34_11070, A0A3M7TXU4)
  L-methionine + ATP + H2O = S-adenosyl-L-methionine + phosphate + diphosphate [RHEA:21080]

Pathway: S-adenosyl-L-methionine biosynthesis (amino-acid biosynthesis) in Alteribacter keqinensis.
